Yersinia enterocolitica (type O:5) str. YE53/03
===============================================

Carbohydrate-active enzymes of this genome, by CAZy family (locus or protein name [GenBank protein]).
Taxonomy ID: 1262462
Lineage: cellular organisms; Bacteria; Pseudomonadati; Pseudomonadota; Gammaproteobacteria; Enterobacterales; Yersiniaceae; Yersinia; Yersinia enterocolitica; Yersinia enterocolitica (type O:5)
Glycoside Hydrolases (GH) in 50 proteins; GlycosylTransferases (GT) in 41 proteins; Polysaccharide Lyases (PL) in 7 proteins; Carbohydrate Esterases (CE) in 4 proteins; Carbohydrate-Binding Modules (CBM) in 10 proteins

GH1
  YE5303_10121 (AscB) [CCQ39721.1]
  YE5303_07101 [CCQ39422.1]
  YE5303_12121 (BglA) [CCQ39918.1]
  YE5303_10861 [CCQ39792.1]
  YE5303_39541 (BglA) [CCQ42662.1]
  YE5303_19481 (ArbB) (fragment) [CCQ40649.1]
  YE5303_09911 [CCQ39700.1]
GH2
  YE5303_03931 (LacZ) [CCQ39106.1]
  YE5303_23761 (LacZ) [CCQ41082.1]
GH3
  YE5303_02751 [CCQ38985.1]
  YE5303_14891 (YcfO) [CCQ40194.1]
GH4
  YE5303_36561 (AglB) [CCQ41705.1]
  YE5303_37941 [CCQ42501.1]
GH5+CBM35
  YE5303_39551 [CCQ42663.1]
GH8
  YE5303_39271 (BcsZ) [CCQ42635.1]
GH13
  YE5303_01921 (OlgH) [CCQ38902.1]
  YE5303_40141 (MalS) [CCQ42722.1]
  YE5303_22781 (AmyA) [CCQ40982.1]
GH20
  YE5303_34111 (ChB) [CCQ41460.1]
GH23
  YE5303_04241 (MltC) [CCQ39135.1]
  YE5303_20521 [CCQ40755.1]
  YE5303_07861 [CCQ39496.1]
  YE5303_27441 (SlT) [CCQ42056.1]
  YE5303_00681 [CCQ38778.1]
GH23+CBM50+CBM50
  YE5303_06641 (DniR) [CCQ39374.1]
GH24
  YE5303_16101 [CCQ40312.1]
  YE5303_00501 [CCQ38759.1]
  YE5303_15231 [CCQ40227.1]
  YE5303_22521 [CCQ40956.1]
  YE5303_35021 [CCQ41550.1]
  YE5303_12361 [CCQ39942.1]
GH28
  YE5303_41081 (PehX) [CCQ38576.1]
GH31
  YE5303_05371 [CCQ39248.1]
GH32
  YE5303_15151 [CCQ40220.1]
  YE5303_27771 (ScrB) [CCQ42089.1]
GH73
  YE5303_23361 (FlaZ) [CCQ41042.1]
GH77
  YE5303_38321 (MalQ) [CCQ42540.1]
GH102
  YE5303_05901 [CCQ39300.1]
GH103
  YE5303_09971 (MltB) [CCQ39706.1]
  YE5303_16851 [CCQ40387.1]
GH171
  YE5303_02771 [CCQ38987.1]
GH186
  YE5303_14471 (MdoG) [CCQ40152.1]
GHnc
  YE5303_14781 (YceG) [CCQ40183.1]
GT2
  YE5303_39051 [CCQ42613.1]
  YE5303_14481 (MdoH) [CCQ40153.1]
  YE5303_20331 (PmrF) [CCQ40736.1]
  YE5303_42791 (KdtX) [CCQ38482.1]
  YE5303_21421 (HmsR) [CCQ40846.1]
  YE5303_06511 [CCQ39361.1]
  YE5303_37761 (possible fragment) [CCQ42483.1]
  YE5303_35481 (WbcL) [CCQ41597.1]
  YE5303_35491 (WbcK) [CCQ41598.1]
  YE5303_38911 [CCQ42599.1]
GT4
  YE5303_35471 (WbcM) [CCQ41596.1]
  YE5303_35431 (WbcQ) [CCQ41592.1]
  YE5303_35461 (WbcN) (fragment) [CCQ41595.1]
  YE5303_27861 (fragment) [CCQ42098.1]
GT5
  YE5303_38411 (GlgA) [CCQ42549.1]
GT9
  YE5303_42771 (Rfα-2) [CCQ38484.1]
  YE5303_42761 (RfaF) [CCQ38485.1]
  YE5303_27961 (fragment) [CCQ42108.1]
  YE5303_37771 [CCQ42484.1]
GT19
  YE5303_06221 (LpxB) [CCQ39332.1]
GT25+GH16
  YE5303_29961 [CCQ42308.1]
GT26
  YE5303_41241 (RffM) (probable fragment) [CCQ38592.1]
GT28
  YE5303_26681 (MurG) [CCQ41981.1]
GT30
  YE5303_42781 (KdtA) [CCQ38483.1]
GT35
  YE5303_38331 (MalP) [CCQ42541.1]
  YE5303_38401 (GlgP) [CCQ42548.1]
GT41
  YE5303_36831 (RcsC) [CCQ41732.1]
GT51
  YE5303_38141 (B3396) [CCQ42521.1]
  YE5303_02321 (MtgA) [CCQ38942.1]
  YE5303_08201 (PbpC) [CCQ39531.1]
  YE5303_26101 (B0149) [CCQ41923.1]
GT56
  YE5303_41221 [CCQ38590.1]
GT60
  YE5303_31291 [CCQ41176.1]
GT83
  YE5303_20301 [CCQ40733.1]
GT84+GH189+GH94
  YE5303_36541 [CCQ41703.1]
GT119
  YE5303_26691 (FtsW) [CCQ41982.1]
  YE5303_34421 (MrdB) [CCQ41490.1]
GT120
  YE5303_41231 (RffT) [CCQ38591.1]
GT121
  YE5303_27951 [CCQ42107.1]
  YE5303_15131 [CCQ40218.1]
GTnc
  YE5303_38921 [CCQ42600.1]
PL2
  YE5303_20681 (KdgC) [CCQ40771.1]
  YE5303_39231 (PelY) [CCQ42631.1]
PL17
  YE5303_28811 [CCQ42192.1]
PL22
  YE5303_20781 (OgL) [CCQ40781.1]
PL38
  YE5303_32851 [CCQ41334.1]
  YE5303_28751 [CCQ42186.1]
  YE5303_28801 [CCQ42191.1]
CE4+GH153
  YE5303_21431 (HmsF) [CCQ40847.1]
CE8
  YE5303_27801 [CCQ42092.1]
CE9
  YE5303_34171 (NagA) [CCQ41466.1]
CE11
  YE5303_26621 (AsmB) [CCQ41975.1]
CBM32
  YE5303_39221 [CCQ42630.1]
CBM34+GH13
  YE5303_36351 (MalZ) [CCQ41684.1]
CBM48+GH13
  YE5303_38431 (GlgX) [CCQ42551.1]
  YE5303_38441 (GlgB) [CCQ42552.1]
CBM50
  YE5303_16661 [CCQ40368.1]
  YE5303_21161 [CCQ40820.1]
  YE5303_25651 (NlpD) [CCQ41878.1]
CBM50+CBM50
  YE5303_29601 [CCQ42272.1]